L-arginine biosynthesis in Monoglobus pectinilyticus

Class: Amino-acid biosynthesis. Proteins placed by automatic annotation (unreviewed entries).

Sub-pathway: N(2)-acetyl-L-ornithine from L-glutamate
Step 2 of 4: acetylglutamate kinase (EC 2.7.2.8). Genes: argB (B9O19_01091, A0A2K9P1Z0)
  N-acetyl-L-glutamate + ATP = N-acetyl-L-glutamyl 5-phosphate + ADP [RHEA:14629]
Step 3 of 4: N-acetyl-gamma-glutamyl-phosphate reductase (EC 1.2.1.38). Genes: argC (B9O19_01090, A0A2K9P1V9)
  N-acetyl-L-glutamate 5-semialdehyde + phosphate + NADP(+) = N-acetyl-L-glutamyl 5-phosphate + NADPH + H(+) [RHEA:21588]

Sub-pathway: carbamoyl phosphate from bicarbonate
Step 1 of 1: carbamoyl-phosphate synthase (glutamine-hydrolyzing) (EC 6.3.5.5). Genes: carA (B9O19_01326, A0A2K9P2L5)
  hydrogencarbonate + L-glutamine + 2 ATP + H2O = carbamoyl phosphate + L-glutamate + 2 ADP + phosphate + 2 H(+) [RHEA:18633]
  L-glutamine + H2O = L-glutamate + NH4(+) [RHEA:15889]
Step 1 of 1: carbamoyl-phosphate synthase (glutamine-hydrolyzing) (EC 6.3.5.5); carbamoyl-phosphate synthase (ammonia) (EC 6.3.4.16). Genes: carB (B9O19_01327, A0A2K9P4C3)
  hydrogencarbonate + L-glutamine + 2 ATP + H2O = carbamoyl phosphate + L-glutamate + 2 ADP + phosphate + 2 H(+) [RHEA:18633]
  hydrogencarbonate + NH4(+) + 2 ATP = carbamoyl phosphate + 2 ADP + phosphate + 2 H(+) [RHEA:18029]

Sub-pathway: L-arginine from L-ornithine and carbamoyl phosphate
Step 2 of 3: argininosuccinate synthase (EC 6.3.4.5). Genes: argG (B9O19_01678, A0A2K9P3L6)
  L-citrulline + L-aspartate + ATP = 2-(N(omega)-L-arginino)succinate + AMP + diphosphate + H(+) [RHEA:10932]
Step 3 of 3: argininosuccinate lyase (EC 4.3.2.1). Genes: argH (B9O19_01679, A0A2K9P3K0)
  2-(N(omega)-L-arginino)succinate = fumarate + L-arginine [RHEA:24020]
